Organism: Roseobacter litoralis Och 149. Proteins placed by automatic annotation (unreviewed entries).

Sub-pathway: phenylpyruvate from prephenate
Step 1 of 1: prephenate dehydratase (EC 4.2.1.51). Genes: RLO149_c035210 (F7ZAB4)
  prephenate + H(+) = 3-phenylpyruvate + CO2 + H2O [RHEA:21648]

Pathway: L-phenylalanine biosynthesis (amino-acid biosynthesis) in Roseobacter litoralis Och 149.
